Glutathione biosynthesis in Sphingomonas spermidinifaciens

Class: Sulfur metabolism. Proteins placed by automatic annotation (unreviewed entries).

Sub-pathway: glutathione from L-cysteine and L-glutamate
Step 2 of 2: glutathione synthase (EC 6.3.2.3). Genes: gshB (COC42_01525, A0A2A4B5U1)
  gamma-L-glutamyl-L-cysteine + glycine + ATP = glutathione + ADP + phosphate + H(+) [RHEA:13557]
